Oryzalexin A-F biosynthesis

Organism: Erythranthe guttata
Source: Plant Reactome R-MGU-1119371; GO: diterpene phytoalexin biosynthetic process (GO:0051502)

Inferred computationally, by protein orthology, from the curated rice pathway; names of forms and residue numbers follow that pathway's proteins.

Part of: Secondary metabolism

Steps:

Step 1. ent-sandaracopimaradiene synthase
ent-copalyl diphosphate => ent-sandaracopimaradiene + PPi
Compartment: plastid stroma
Catalyst: Migut.M01506.1, carbon-oxygen lyase activity, acting on phosphates (EC 4.2.3)
Where:
  ent-copalyl diphosphate = 5beta,9alpha,10alpha-labda-8(20),13-dien-15-yl diphosphate
  ent-sandaracopimaradiene = ent-sandaracopimara-8(14),15-diene

Members (1): Migut.M01506.1